Organism: Arabidopsis thaliana
Source: MapMan bin assignment (PLAZA 5.0)

Genes assigned to this bin (1):
- SMC5 (structural maintenance of chromosomes 5)

MapMan bin: DNA damage response > homologous recombination repair (HR) > Smc5-Smc6 complex > NSE2-SMC5-SMC6 subcomplex > component SMC5
Identifier: 14.3.6.1.1
Parent bin: DNA damage response > homologous recombination repair (HR) > Smc5-Smc6 complex > NSE2-SMC5-SMC6 subcomplex
